Bacillus amyloliquefaciens S499
===============================

Carbohydrate-active enzymes of this genome, by CAZy family (locus or protein name [GenBank protein]).
Taxonomy ID: 1390
Lineage: cellular organisms; Bacteria; Bacillati; Bacillota; Bacilli; Caryophanales; Bacillaceae; Bacillus; Bacillus subtilis group; group; Bacillus amyloliquefaciens
Glycoside Hydrolases (GH) in 38 proteins; GlycosylTransferases (GT) in 40 proteins; Polysaccharide Lyases (PL) in 3 proteins; Carbohydrate Esterases (CE) in 8 proteins; Auxiliary Activitys (AA) in 1 proteins; Carbohydrate-Binding Modules (CBM) in 18 proteins

GH1
  AS588_09270 [AMP32211.1]
  AS588_05645 [AMP31518.1]
  AS588_17970 [AMP33787.1]
GH3
  AS588_13130 [AMP32903.1]
GH4
  AS588_17900 [AMP33774.1]
  AS588_01640 [AMP30759.1]
  AS588_01010 [AMP30663.1]
GH5+CBM3
  AS588_06260 [AMP31635.1]
GH11
  AS588_17000 [AMP33603.1]
GH13
  AS588_00830 [AMP30629.1]
  AS588_12680 [AMP32821.1]
  AS588_14255 [AMP34108.1]
GH13+CBM26
  AS588_12590 [AMP32804.1]
GH16
  AS588_18110 [AMP33813.1]
GH23
  AS588_09790 [AMP32308.1]
  AS588_05890 [AMP31565.1]
GH26
  AS588_17985 [AMP33790.1]
GH30
  AS588_06240 [AMP31631.1]
  AS588_05650 [AMP31519.1]
GH32
  AS588_18820 [AMP33942.1]
  AS588_15995 [AMP33410.1]
  AS588_17685 [AMP33734.1]
GH43
  AS588_02280 [AMP30880.1]
  AS588_18225 [AMP33833.1]
GH43+CBM6
  AS588_06235 [AMP31630.1]
GH43+CBM91
  AS588_06590 [AMP31698.1]
GH46
  AS588_14930 [AMP33211.1]
GH51
  AS588_02325 [AMP30888.1]
  AS588_02430 [AMP30907.1]
GH53
  AS588_09300 / AS588_RS09300 (GanA) [AMP32217.1]
GH68
  AS588_18815 [AMP33941.1]
GH73
  AS588_14150 [AMP33069.1]
  AS588_03215 [AMP31055.1]
  AS588_16560 [AMP33519.1]
GH126
  AS588_12025 [AMP32697.1]
GH171
  AS588_13135 [AMP32904.1]
GT1
  AS588_09210 [AMP32199.1]
  AS588_11285 [AMP32564.1]
  AS588_05740 [AMP31537.1]
GT2
  AS588_15865 [AMP33387.1]
  AS588_00610 [AMP30591.1]
  AS588_16540 [AMP33515.1]
  AS588_16585 [AMP34129.1]
  AS588_17625 [AMP33724.1]
  AS588_05530 [AMP31496.1]
  AS588_15875 [AMP33389.1]
  AS588_12010 [AMP32694.1]
  AS588_17655 [AMP34133.1]
  AS588_01165 [AMP30692.1]
  AS588_15890 [AMP33392.1]
  AS588_08840 [AMP32129.1]
  AS588_00645 [AMP30598.1]
  AS588_08710 [AMP32103.1]
  AS588_16460 [AMP33499.1]
GT4
  AS588_05125 [AMP31421.1]
  AS588_16455 [AMP33498.1]
  AS588_15895 [AMP33393.1]
  AS588_15885 [AMP33391.1]
  AS588_16480 [AMP33503.1]
  AS588_18750 [AMP33928.1]
  AS588_18765 [AMP33931.1]
GT8
  AS588_17855 [AMP33766.1]
GT26
  AS588_16550 [AMP33517.1]
GT28
  AS588_07720 [AMP31916.1]
  AS588_05395 [AMP31470.1]
GT51
  AS588_14375 [AMP34109.1]
  AS588_05190 [AMP31434.1]
  AS588_17410 [AMP33681.1]
GT119
  AS588_17720 [AMP33741.1]
  AS588_07725 [AMP31917.1]
  AS588_16955 [AMP33594.1]
  AS588_07905 [AMP31951.1]
GT122
  AS588_15880 [AMP33390.1]
GTnc
  AS588_00605 [AMP30590.1]
  AS588_00615 [AMP30592.1]
  AS588_17595 [AMP33718.1]
PL1
  AS588_18195 [AMP33827.1]
  AS588_00695 [AMP30605.1]
PL9
  AS588_16305 [AMP33469.1]
CE4
  AS588_00935 [AMP30648.1]
  AS588_13210 [AMP32914.1]
  AS588_06985 [AMP31773.1]
  AS588_03455 [AMP31099.1]
  AS588_10645 [AMP32469.1]
CE7
  AS588_12520 [AMP32790.1]
CE9
  AS588_16190 [AMP33448.1]
CE14
  AS588_05120 [AMP31420.1]
AA10
  AS588_06505 [AMP31681.1]
CBM50
  AS588_08945 [AMP32149.1]
  AS588_04860 [AMP31369.1]
  AS588_09360 [AMP32229.1]
  AS588_09070 [AMP32174.1]
  AS588_02770 [AMP30971.1]
  AS588_08330 [AMP32031.1]
  AS588_02630 [AMP30943.1]
  AS588_08880 [AMP32137.1]
CBM50+CBM50
  AS588_10745 [AMP32487.1]
  AS588_05860 [AMP31560.1]
CBM50+CBM50+CBM50+CBM50
  AS588_05745 [AMP31538.1]
CBM50+CBM50+CBM50+CBM50+CBM50
  AS588_10770 [AMP32492.1]
CBM50+CBM50+GH18
  AS588_08660 [AMP32093.1]
  AS588_14030 [AMP33050.1]